IMP biosynthesis via de novo pathway in Truepera radiovictrix DSM 17093

Class: Purine metabolism. Proteins placed by automatic annotation (unreviewed entries).

Sub-pathway: IMP from 5-formamido-1-(5-phospho-D-ribosyl)imidazole-4-carboxamide
Step 1 of 1: IMP cyclohydrolase (EC 3.5.4.10); phosphoribosylaminoimidazolecarboxamide formyltransferase (EC 2.1.2.3). Genes: purH (Trad_0076, D7CX95)
  IMP + H2O = 5-formamido-1-(5-phospho-D-ribosyl)imidazole-4-carboxamide [RHEA:18445]
  (6R)-10-formyltetrahydrofolate + 5-amino-1-(5-phospho-beta-D-ribosyl)imidazole-4-carboxamide = 5-formamido-1-(5-phospho-D-ribosyl)imidazole-4-carboxamide + (6S)-5,6,7,8-tetrahydrofolate [RHEA:22192]

Sub-pathway: N(1)-(5-phospho-D-ribosyl)glycinamide from 5-phospho-alpha-D-ribose 1-diphosphate
Step 1 of 2: amidophosphoribosyltransferase (EC 2.4.2.14). Genes: purF (Trad_1553, D7CXS0)
  5-phospho-beta-D-ribosylamine + L-glutamate + diphosphate = 5-phospho-alpha-D-ribose 1-diphosphate + L-glutamine + H2O [RHEA:14905]
Step 2 of 2: phosphoribosylamine--glycine ligase (EC 6.3.4.13). Genes: purD (Trad_2599, D7CUC0)
  5-phospho-beta-D-ribosylamine + glycine + ATP = N(1)-(5-phospho-beta-D-ribosyl)glycinamide + ADP + phosphate + H(+) [RHEA:17453]

Sub-pathway: N(2)-formyl-N(1)-(5-phospho-D-ribosyl)glycinamide from N(1)-(5-phospho-D-ribosyl)glycinamide (10-formyl THF route)
Step 1 of 1: phosphoribosylglycinamide formyltransferase 1 (EC 2.1.2.2). Genes: purN (Trad_2598, D7CUB9)
  N(1)-(5-phospho-beta-D-ribosyl)glycinamide + (6R)-10-formyltetrahydrofolate = N(2)-formyl-N(1)-(5-phospho-beta-D-ribosyl)glycinamide + (6S)-5,6,7,8-tetrahydrofolate + H(+) [RHEA:15053]

Sub-pathway: 5-amino-1-(5-phospho-D-ribosyl)imidazole from N(2)-formyl-N(1)-(5-phospho-D-ribosyl)glycinamide
Step 1 of 2: phosphoribosylformylglycinamidine synthase (EC 6.3.5.3). Genes: purS (Trad_2449, D7CT95), purL (Trad_1554, D7CXS1)
  N(2)-formyl-N(1)-(5-phospho-beta-D-ribosyl)glycinamide + L-glutamine + ATP + H2O = 2-formamido-N(1)-(5-O-phospho-beta-D-ribosyl)acetamidine + L-glutamate + ADP + phosphate + H(+) [RHEA:17129]
Step 1 of 2: phosphoribosylformylglycinamidine synthase (EC 6.3.5.3); glutaminase (EC 3.5.1.2). Genes: purQ (Trad_1555, D7CXS2)
  N(2)-formyl-N(1)-(5-phospho-beta-D-ribosyl)glycinamide + L-glutamine + ATP + H2O = 2-formamido-N(1)-(5-O-phospho-beta-D-ribosyl)acetamidine + L-glutamate + ADP + phosphate + H(+) [RHEA:17129]
  L-glutamine + H2O = L-glutamate + NH4(+) [RHEA:15889]
Step 2 of 2: phosphoribosylformylglycinamidine cyclo-ligase (EC 6.3.3.1). Genes: purM (Trad_1588, D7CY68)
  2-formamido-N(1)-(5-O-phospho-beta-D-ribosyl)acetamidine + ATP = 5-amino-1-(5-phospho-beta-D-ribosyl)imidazole + ADP + phosphate + H(+) [RHEA:23032]

Sub-pathway: 5-amino-1-(5-phospho-D-ribosyl)imidazole-4-carboxylate from 5-amino-1-(5-phospho-D-ribosyl)imidazole (N5-CAIR route)
Step 1 of 2: 5-(carboxyamino)imidazole ribonucleotide synthase (EC 6.3.4.18). Genes: purK (Trad_1030, D7CVC9)
  5-amino-1-(5-phospho-beta-D-ribosyl)imidazole + hydrogencarbonate + ATP = 5-carboxyamino-1-(5-phospho-D-ribosyl)imidazole + ADP + phosphate + 2 H(+) [RHEA:19317]
Step 2 of 2: 5-(carboxyamino)imidazole ribonucleotide mutase (EC 5.4.99.18). Genes: purE (Trad_1029, D7CVC8)
  5-carboxyamino-1-(5-phospho-D-ribosyl)imidazole + H(+) = 5-amino-1-(5-phospho-D-ribosyl)imidazole-4-carboxylate [RHEA:13193]

Sub-pathway: 5-amino-1-(5-phospho-D-ribosyl)imidazole-4-carboxamide from 5-amino-1-(5-phospho-D-ribosyl)imidazole-4-carboxylate
Step 1 of 2: phosphoribosylaminoimidazolesuccinocarboxamide synthase (EC 6.3.2.6). Genes: purC (Trad_2450, D7CT96)
  5-amino-1-(5-phospho-D-ribosyl)imidazole-4-carboxylate + L-aspartate + ATP = (2S)-2-[5-amino-1-(5-phospho-beta-D-ribosyl)imidazole-4-carboxamido]succinate + ADP + phosphate + 2 H(+) [RHEA:22628]
Step 2 of 2: adenylosuccinate lyase (EC 4.3.2.2). Genes: Trad_2452 (D7CT98)
  (2S)-2-[5-amino-1-(5-phospho-beta-D-ribosyl)imidazole-4-carboxamido]succinate = 5-amino-1-(5-phospho-beta-D-ribosyl)imidazole-4-carboxamide + fumarate [RHEA:23920]
  N(6)-(1,2-dicarboxyethyl)-AMP = fumarate + AMP [RHEA:16853]

Sub-pathway: formate from 10-formyl-5,6,7,8-tetrahydrofolate
Step 1 of 1: formyltetrahydrofolate deformylase (EC 3.5.1.10). Genes: purU (Trad_0622, D7CSZ1)
  (6R)-10-formyltetrahydrofolate + H2O = (6S)-5,6,7,8-tetrahydrofolate + formate + H(+) [RHEA:19833]
